A KEGG organism pathway
Organism: Cellulosilyticum sp. WCF-2 (Prokaryotes > Bacteria > Clostridia > Cellulosilyticum)
The steps and any description are KEGG's general ones. This genome's genes are matched to them by orthology.

[Genes]
recJ (EKH84_09315): single-stranded-DNA-specific exonuclease RecJ [K07462; EC 3.1.-.-]
EKH84_15980: single-stranded DNA-binding protein [K03111]
EKH84_08105: single-stranded DNA-binding protein [K03111]
recF (EKH84_02885): DNA replication/repair protein RecF [K03629]
recO (EKH84_12480): DNA repair protein RecO [K03584]
recR (EKH84_07865): recombination protein RecR [K06187]
recA (EKH84_14950): recombinase RecA [K03553]
polA (EKH84_12485): DNA polymerase I [K02335; EC 2.7.7.7]
ruvA (EKH84_14525): Holliday junction branch migration protein RuvA [K03550]
ruvB (EKH84_14520): Holliday junction branch migration DNA helicase RuvB [K03551; EC 5.6.2.4]
recG (EKH84_11395): ATP-dependent DNA helicase RecG [K03655; EC 5.6.2.4]
EKH84_14630: transcriptional regulator [K03655; EC 5.6.2.4]
EKH84_21545: ATP-dependent RecD-like DNA helicase [K03581; EC 3.1.11.5]
EKH84_18055: ATP-dependent RecD-like DNA helicase [K03581; EC 3.1.11.5]
EKH84_15845: DNA polymerase III subunit alpha [K02337; EC 2.7.7.7]
EKH84_15250: PolC-type DNA polymerase III [K03763; EC 2.7.7.7]
EKH84_02875: DNA polymerase III subunit beta [K02338; EC 2.7.7.7]
dnaX (EKH84_07855): DNA polymerase III subunit gamma/tau [K02343; EC 2.7.7.7]
holA (EKH84_12795): DNA polymerase III subunit delta [K02340; EC 2.7.7.7]
holB (EKH84_02990): DNA polymerase III subunit delta' [K02341; EC 2.7.7.7]
EKH84_10980: 3'-5' exonuclease [K02342; EC 2.7.7.7]
priA (EKH84_11325): primosomal protein N' [K04066; EC 5.6.2.4]

Name of this pathway: Homologous recombination - Cellulosilyticum sp. WCF-2
KEGG pathway cew03440
Class: Genetic Information Processing > Replication and repair
